Coenzyme A biosynthesis in Malacoplasma iowae DK-CPA

Class: Cofactor biosynthesis. Proteins placed by automatic annotation (unreviewed entries).

Sub-pathway: CoA from (R)-pantothenate
Step 1 of 5: pantothenate kinase (EC 2.7.1.33). Genes: coaX (P271_637, A0A084U491)
  (R)-pantothenate + ATP = (R)-4'-phosphopantothenate + ADP + H(+) [RHEA:16373]
Step 5 of 5: dephospho-CoA kinase (EC 2.7.1.24). Genes: coaE (P271_174, A0A084U306)
  3'-dephospho-CoA + ATP = ADP + CoA + H(+) [RHEA:18245]
